Porphyrin and chlorophyll metabolism in unclassified Blautia (metagenomic species pangenome msp_0272)
Subsystem of Gut microbiome atlas model msp_0272, a genome-scale metabolic model of unclassified Blautia (metagenomic species pangenome msp_0272). It holds 43 reactions.
The model file names no subsystems; reactions are grouped by the subsystem or pathway that their identifiers have in BiGG, VMH, KEGG or MetaCyc, so a group may be only a fragment of its pathway.

1. 5-Aminolevulinate hydro-lyase(adding 5-aminolevulinate and, EC 4.2.1.24
   2 5-Aminolevulinate → 2 H2O + H+ + Porphobilinogen  (cytosol)

2. Porphobilinogen ammonia-lyase (polymerizing), EC 2.5.1.61, 4.3.1.8
   H2O + 4 Porphobilinogen → 4 NH3 + Hydroxymethylbilane  (cytosol)

3. Hydroxymethylbilane hydro-lyase(cyclizing), EC 4.2.1.75
   Hydroxymethylbilane ⇌ H2O + UroporphyrinogenIII  (cytosol)

4. S-Adenosyl-L-methionine:uroporphyrin-III C-methyltransferase, EC 2.1.1.107
   2 S-Adenosyl-L-methionine + UroporphyrinogenIII ⇌ 2 S-Adenosyl-homocysteine + 2 H+ + Precorrin 2  (cytosol)

5. S-Adenosyl-L-methionine:precorrin-4 C20-methyltransferase, EC 2.1.1.130
   S-Adenosyl-L-methionine + H+ + Precorrin 2 ⇌ S-Adenosyl-homocysteine + Precorrin 3A  (cytosol)

6. S-Adenosyl-L-methionine:1-precorrin-6Y C5,15-methyltransferase, EC 2.1.1.132
   2 S-Adenosyl-L-methionine + Precorrin 6B ⇌ CO2 + 2 S-Adenosyl-homocysteine + 2 H+ + Precorrin 8  (cytosol)

7. S-Adenosyl-L-methionine:precorrin-3B C17-methyltransferase, EC 2.1.1.131
   S-Adenosyl-L-methionine + Precorrin 3B ⇌ S-Adenosyl-homocysteine + 2 H+ + Precorrin 4  (cytosol)

8. S-adenosyl-L-methionine:precorrin-4 C11 methyltransferase, EC 2.1.1.133
   S-Adenosyl-L-methionine + Precorrin 4 ⇌ S-Adenosyl-homocysteine + H+ + Precorrin 5  (cytosol)

9. precorrin-3B C17-methyltransferase, EC 2.1.1.131
   S-Adenosyl-L-methionine + Cobalt-precorrin 3 ⇌ S-Adenosyl-homocysteine + H+ + Cobalt-precorrin 4  (cytosol)

10. cobalt-precorrin-4 methyltransferase, EC 2.1.1.133
   S-Adenosyl-L-methionine + Cobalt-precorrin 4 ⇌ S-Adenosyl-homocysteine + Cobalt-precorrin 5  (cytosol)

11. rxn07587, EC 2.1.1.195
   S-Adenosyl-homocysteine + H+ + Cobalt-precorrin 6 → S-Adenosyl-L-methionine + Cobalt-precorrin 5B  (cytosol)

12. coproporphyrinogen-III:S-adenosyl-L-methionine, EC 1.3.99.22
   2 S-Adenosyl-L-methionine + CoproporphyrinogenIII ⇌ 2 CO2 + 2 L-Methionine + ProtoporphyrinogenIX + 2 5'-Deoxyadenosine  (cytosol)

13. S-adenosyl-L-methionine:cobalt-factor-II C20-methyltransferase, EC 2.1.1.151
   S-Adenosyl-L-methionine + Cobalt-precorrin 2 ⇌ S-Adenosyl-homocysteine + Cobalt-factor III  (cytosol)

14. rxn07586, EC 3.7.1.12
   H+ + Acetaldehyde + Cobalt-precorrin 5B → H2O + Cobalt-precorrin 5  (cytosol)

15. Precorrin 8X 11,12-methylmutase, EC 5.4.1.2
   H+ + Precorrin 8 ⇌ Hydrogenobyrinate  (cytosol)

16. rxn06887, EC 6.3.5.9
   2 H2O + 2 ATP + 2 L-Glutamine + Hydrogenobyrinate ⇌ 2 ADP + 2 Phosphate + 2 L-Glutamate + 2 H+ + Hydrogenobyrinate diamide  (cytosol)

17. adenosylcobyric acid synthase (glutamine-hydrolysing), EC 6.3.5.10
   4 H2O + 4 ATP + 4 L-Glutamine + Adenosyl cobyrinate diamide ⇌ 4 ADP + 4 Phosphate + 4 L-Glutamate + 4 H+ + Adenosylcobyric acid  (cytosol)

18. L-Glutamate:tRNA(Glu) ligase (AMP-forming), EC 6.1.1.17, 6.1.1.24
   ATP + L-Glutamate + H+ + tRNA-Glu → PPi + AMP + L-Glutamyl-tRNA-Glu  (cytosol)

19. L-glutamate-semialdehyde: NADP+, EC 1.2.1.70
   NADPH + H+ + L-Glutamyl-tRNA-Glu ⇌ NADP + L-Glutamate1-semialdehyde + tRNA-Glu  (cytosol)

20. (S)-4-Amino-5-oxopentanoate 4,5-aminomutase, EC 5.4.3.8
   5-Aminolevulinate ⇌ L-Glutamate1-semialdehyde  (cytosol)

21. rxn06979, EC 6.3.1.-
   2 H2O + 2 ATP + 2 L-Glutamine + Cobyrinate ⇌ 2 ADP + 2 Phosphate + 2 L-Glutamate + 2 H+ + Cob(II)yrinate diamide  (cytosol)

22. cobaltochelatase, EC 6.6.1.2
   H2O + ATP + Co2+ + Hydrogenobyrinate diamide ⇌ ADP + Phosphate + 2 H+ + Cob(II)yrinate diamide  (cytosol)

23. cob(II)yrinic acid-a,c-diamide:FMN oxidoreductase, EC 1.16.8.1
   FMNH2 + 2 Cob(II)yrinate diamide → FMN + 2 H+ + 2 Cob(I)yrinate diamide  (cytosol)

24. adenosylcobyric acid:(R)-1-aminopropan-2-yl phosphate ligase, EC 6.3.1.10
   ATP + (R)-1-Aminopropan-2-yl phosphate + Adenosylcobyric acid ⇌ ADP + Phosphate + 2 H+ + Adenosyl cobinamide phosphate  (cytosol)

25. Adenosyl cobinamide kinase, EC 2.7.1.156
   ADP + H+ + Adenosyl cobinamide phosphate → ATP + Adenosyl cobinamide  (cytosol)

26. ATP:cobinamide Cobeta-adenosyltransferase, EC 2.5.1.17
   Triphosphate + Adenosyl cobinamide → ATP + Cobinamide  (cytosol)

27. adenosylcobyric acid:(R)-1-aminopropan-2-ol ligase (ADP-forming), EC 6.3.1.10
   ADP + Phosphate + H+ + Adenosyl cobinamide → ATP + 1-Aminopropan-2-ol + Adenosylcobyric acid  (cytosol)

28. Adenosyl cobinamide phosphate guanyltransferase, EC 2.7.7.62
   GTP + H+ + Adenosyl cobinamide phosphate ⇌ PPi + Adenosylcobinamide-GDP  (cytosol)

29. Adenosylcobalamin 5'-phosphate synthase, EC 2.7.8.26
   alpha-Ribazole + Adenosylcobinamide-GDP ⇌ GMP + Calomide  (cytosol)

30. cob(I)alamin adenosyltransferase, EC 2.5.1.17
   ATP + Cbl ⇌ Calomide + Triphosphate  (cytosol)

31. ATP:cob(I)yrinic acid-a,c-diamide Cobeta-adenosyltransferase, EC 2.5.1.17
   Triphosphate + Adenosyl cobyrinate diamide → ATP + Cob(I)yrinate diamide  (cytosol)

32. rxn04413, EC 2.7.1.156
   GDP + H+ + Adenosyl cobinamide phosphate → GTP + Adenosyl cobinamide  (cytosol)

33. S-Adenosyl-L-methionine:uroporphyrin-III C-methyltransferase, EC 4.99.1.4
   2 H+ + Siroheme → Sirohydrochlorin + Fe2+  (cytosol)

34. S-Adenosyl-L-methionine:uroporphyrin-III C-methyltransferase, EC 1.3.1.76, 2.1.1.107
   NADH + H+ + Sirohydrochlorin → NAD + Precorrin 2  (cytosol)

35. Protoporphyrin ferro-lyase, EC 4.99.1.1
   Protoporphyrin + Fe2+ → Heme + 2 H+  (cytosol)

36. Mg-protoporphyrin IX magnesium-lyase, EC 6.6.1.1
   H2O + ATP + Mg + Protoporphyrin ⇌ ADP + Phosphate + 3 H+ + Mg-protoporphyrin IX  (cytosol)

37. Nicotinate-nucleotide:dimethylbenzimidazole, EC 2.4.2.21
   Nicotinate ribonucleotide + Dimethylbenzimidazole ⇌ H+ + Niacin + alpha-Ribazole 5'-phosphate  (cytosol)

38. alpha-ribazole 5-phosphate phosphatase, EC 3.1.3.73
   H2O + alpha-Ribazole 5'-phosphate → Phosphate + H+ + alpha-Ribazole  (cytosol)

39. precorrin-6Y:NADP+ oxidoreductase, EC 1.3.1.54
   NADP + Precorrin 6B ⇌ NADPH + H+ + Precorrin 6A  (cytosol)

40. sirohydrochlorin cobalt-lyase, EC 4.99.1.3
   Cobalt-precorrin 2 → 2 H+ + Co2+ + Sirohydrochlorin  (cytosol)

41. precorrin-6A reductase, EC 1.3.1.54
   NADPH + H+ + Cobalt-precorrin 6 ⇌ NADP + Cobalt-precorrin 6B  (cytosol)

42. precorrin-8X methylmutase, EC 5.4.1.2
   Cobalt-precorrin 8 ⇌ Cobyrinate  (cytosol)

43. L-threonine-O-3-phosphate carboxy-lyase, EC 4.1.1.81
   H+ + L-Threonine phosphate → CO2 + (R)-1-Aminopropan-2-yl phosphate  (cytosol)